Tyrosine metabolism in Treponema succinifaciens DSM 2489
Subsystem of AGORA2 Treponema succinifaciens DSM 2489, a genome-scale metabolic model of Treponema succinifaciens DSM 2489, version 2.01. It holds 5 reactions and 22 genes.

reaction | equation | compartment | EC | gene rule | PMID
3-Maleylpyruvate cis-trans-isomerase | Maleylpyruvate <=> 3-Fumarylpyruvate | cytosol | - | TRESU_RS12295 or TRESU_RS12295_CDS_1 or TRESU_RS00055_CDS_1 | -
prephenate dehydrogenase | NAD+ + Prephenate => 3-(4-hydroxyphenyl)pyruvate + CO2 + NADH | cytosol | 1.3.1.12 | TRESU_RS09435 | -
Tyrosine Transaminase | 2-Oxoglutarate + L-tyrosine <=> 3-(4-hydroxyphenyl)pyruvate + L-glutamate | cytosol | 2.6.1.1, 2.6.1.5, 2.6.1.57, 2.6.1.9 | (TRESU_RS06930 or TRESU_RS12915 or TRESU_RS11900 or TRESU_RS06930_CDS_1) or TRESU_RS06930 or ((TRESU_RS07540_CDS_1 or hisC [TRESU_RS02140]) and unknown gene) | -
PrephenateNADP+ oxidoreductase(decarboxylating) | NADP+ + Prephenate => 3-(4-hydroxyphenyl)pyruvate + CO2 + NADPH | cytosol | 1.3.1.13 | TRESU_RS09435 | -
ATP:[protein]-L-tyrosine O-phosphotransferase (receptor-type) | ATP + H+ + Protein tyrosine <=> Protein Tyrosine Phosphate + ADP | cytosol | - | TRESU_RS14160 or TRESU_RS02155 or TRESU_RS10010 or TRESU_RS11455_CDS_1 or TRESU_RS02160 or TRESU_RS02770 or TRESU_RS01155 or TRESU_RS08605 or TRESU_RS04200 or TRESU_RS09955 or TRESU_RS07935 or TRESU_RS02160_CDS_1 | -

Genes: TRESU_RS12295, TRESU_RS12295_CDS_1, TRESU_RS00055_CDS_1, TRESU_RS09435, TRESU_RS14160, TRESU_RS02155, TRESU_RS10010, TRESU_RS11455_CDS_1, TRESU_RS02160, TRESU_RS02770, TRESU_RS01155, TRESU_RS08605, TRESU_RS04200, TRESU_RS09955, TRESU_RS07935, TRESU_RS02160_CDS_1, TRESU_RS06930, TRESU_RS12915, TRESU_RS11900, TRESU_RS06930_CDS_1, TRESU_RS07540_CDS_1, hisC